One subsystem of EMBL GEMs Oligotropha carboxidovorans OM5, a genome-scale metabolic model of Oligotropha carboxidovorans OM5: 11 reactions and 6 genes.
The model file names no subsystems; reactions are grouped by the subsystem or pathway that their identifiers have in BiGG, VMH, KEGG or MetaCyc, so a group may be only a fragment of its pathway.

1. Murein D,D-carboxypeptidase (murein5p3p) (periplasm), EC 3.4.16.4
   H2O + Two linked disacharide pentapeptide and tripeptide murein units (uncrosslinked, middle of chain) => D-Alanine + Two linked disacharide tetrapeptide and tripeptide murein units (uncrosslinked, middle of chain)  (periplasm)
   Genes: WP_012562917.1 or WP_013913110.1

2. Murein polymerizing transglycosylase
   2 Undecaprenyl-diphospho-N-acetylmuramoyl-(N-acetylglucosamine)-L-ala-D-glu-meso-2,6-diaminopimeloyl-D-ala-D-ala [cytosol] => 2 H+ [cytosol] + 2 Undecaprenyl diphosphate [cytosol] + Two linked disacharide pentapeptide murein units (uncrosslinked, middle of chain) [periplasm]
   Genes: WP_012561312.1 or WP_012562397.1 or WP_012563134.1

3. Murein crosslinking transpeptidase 1A:(A2pm->D-ala) (periplasm)
   Two linked disacharide pentapeptide murein units (uncrosslinked, middle of chain) => D-Alanine + Two disacharide linked murein units, pentapeptide crosslinked tetrapeptide (A2pm->D-ala) (middle of chain)  (periplasm)

4. Murein D,D-carboxypeptidase (murein5px4p) (periplasm), EC 3.4.16.4
   H2O + Two disacharide linked murein units, pentapeptide crosslinked tetrapeptide (A2pm->D-ala) (middle of chain) => D-Alanine + Two disacharide linked murein units, tetrapeptide corsslinked tetrapeptide (A2pm->D-ala) (middle of chain)  (periplasm)
   Genes: WP_012562917.1 or WP_013913110.1

5. Murein crosslinking transpeptidase 1B:(A2pm->A2pm) (periplasm)
   Two linked disacharide pentapeptide murein units (uncrosslinked, middle of chain) => D-Alanyl-D-alanine + Two disacharide linked murein units, pentapeptide corsslinked tripeptide (A2pm->A2pm) (middle of chain)  (periplasm)

6. Murein L,D-carboxypeptidase (murein5px3p) (periplasm), EC 3.4.17.13
   H2O + Two disacharide linked murein units, pentapeptide corsslinked tripeptide (A2pm->A2pm) (middle of chain) => D-Alanyl-D-alanine + Two disacharide linked murein units, tripeptide crosslinked tripeptide (A2pm->A2pm) (middle of chain)  (periplasm)

7. Murein D,D-carboxypeptidase (murein5p5p) (periplasm), EC 3.4.16.4
   H2O + Two linked disacharide pentapeptide murein units (uncrosslinked, middle of chain) => D-Alanine + Two linked disacharide pentapeptide and tetrapeptide murein units (uncrosslinked, middle of chain)  (periplasm)
   Genes: WP_012562917.1 or WP_013913110.1

8. Murein D,D-carboxypeptidase (murein5p4p) (periplasm), EC 3.4.16.4
   H2O + Two linked disacharide pentapeptide and tetrapeptide murein units (uncrosslinked, middle of chain) => D-Alanine + Two linked disacharide tetrapeptide murein units (uncrosslinked, middle of chain)  (periplasm)
   Genes: WP_012562917.1 or WP_013913110.1

9. Murein polymerizing transglycosylase 2 (three linked units)
   Undecaprenyl-diphospho-N-acetylmuramoyl-(N-acetylglucosamine)-L-ala-D-glu-meso-2,6-diaminopimeloyl-D-ala-D-ala [cytosol] + Two linked disacharide pentapeptide murein units (uncrosslinked, middle of chain) [periplasm] => H+ [cytosol] + Undecaprenyl diphosphate [cytosol] + Three linked disacharide pentapeptide murein units (uncrosslinked, middle of chain) [periplasm]
   Genes: WP_012561297.1

10. Murein crosslinking transpeptidase 1A:(A2pm->D-ala) (periplasm)
   Three linked disacharide pentapeptide murein units (uncrosslinked, middle of chain) => 2 D-Alanine + Three disacharide linked murein units (pentapeptide crosslinked tetrapeptide (A2pm->D-ala) tetrapeptide corsslinked tetrapeptide (A2pm->D-ala)) (middle of chain)  (periplasm)

11. Murein D,D-carboxypeptidase (murein5px4px4p) (periplasm), EC 3.4.16.4
   H2O + Three disacharide linked murein units (pentapeptide crosslinked tetrapeptide (A2pm->D-ala) tetrapeptide corsslinked tetrapeptide (A2pm->D-ala)) (middle of chain) => D-Alanine + Three disacharide linked murein units (tetrapeptide crosslinked tetrapeptide (A2pm->D-ala) & tetrapeptide corsslinked tetrapeptide (A2pm->D-ala)) (middle of chain)  (periplasm)
   Genes: WP_012562917.1 or WP_013913110.1

Subsystem: Murein Biosynthesis